7,8-dihydroneopterin triphosphate biosynthesis in Photorhabdus cinerea

Class: Cofactor biosynthesis. Proteins placed by automatic annotation (unreviewed entries).

Sub-pathway: 7,8-dihydroneopterin triphosphate from GTP
Step 1 of 1: GTP cyclohydrolase I (EC 3.5.4.16). Genes: folE (C5469_04830, A0A7X5QC01)
  GTP + H2O = 7,8-dihydroneopterin 3'-triphosphate + formate + H(+) [RHEA:17473]
